RNA biosynthesis > DNA-dependent RNA polymerase complexes > RNA polymerase IV complex > subunit NRPD2
Lotus japonicus, MapMan bin assignment (MapMan store resource 543)

Identifier: 15.1.4.2
Parent bin: RNA biosynthesis > DNA-dependent RNA polymerase complexes > RNA polymerase IV complex

Genes assigned to this bin (1):
- lotjagi1g1v0377700
